# Cyanoamino acid metabolism - Qipengyuania flava
KEGG pathway efv00460
Organism: Qipengyuania flava (Prokaryotes > Bacteria > Alphaproteobacteria > Qipengyuania)
Projected from a reference pathway through KEGG orthologs, so not all of it need apply to this organism.
Class: Metabolism > Metabolism of other amino acids

## Reactions
  L-Asparagine => L-Aspartate. L-Asparagine + H2O <=> L-Aspartate + Ammonia (R00485, EC 3.5.1.1). Catalysed by L-asparaginase: CHH26_12055; L-asparaginase / beta-aspartyl-peptidase: CHH26_14895.
  3-Cyano-L-alanine => gamma-Glutamyl-beta-cyanoalanine. 3-Cyano-L-alanine + L-Glutamate <=> gamma-Glutamyl-beta-cyanoalanine + H2O (R03970, EC 2.3.2.2). Catalysed by gamma-glutamyltranspeptidase / glutathione hydrolase: ggt (CHH26_00890), ggt (CHH26_05295).
  3-Aminopropiononitrile => gamma-Glutamyl-beta-aminopropiononitrile. 3-Aminopropiononitrile + L-Glutamate <=> gamma-Glutamyl-beta-aminopropiononitrile + H2O (R03971, EC 2.3.2.2). Catalysed by gamma-glutamyltranspeptidase / glutathione hydrolase: ggt.
  Dhurrin => (S)-4-Hydroxymandelonitrile. Dhurrin + H2O <=> (S)-4-Hydroxymandelonitrile + beta-D-Glucose (R10035, EC 3.2.1.21). Catalysed by beta-glucosidase: CHH26_13755, CHH26_02875.
  Glycine <=> L-Serine. 5,10-Methylenetetrahydrofolate + Glycine + H2O <=> Tetrahydrofolate + L-Serine (R00945, EC 2.1.2.1). Catalysed by glycine hydroxymethyltransferase: glyA (CHH26_08765).
  Prunasin => Mandelonitrile. Prunasin + H2O <=> Mandelonitrile + D-Glucose (R02558, EC 3.2.1.21). Catalysed by beta-glucosidase: CHH26_13755, CHH26_02875.
  Amygdalin => Prunasin. Prunasin + D-Glucose <=> Amygdalin + H2O (R02985, EC 3.2.1.21). Catalysed by beta-glucosidase: CHH26_13755, CHH26_02875.
  Lotaustralin => (2R)-2-Hydroxy-2-methylbutanenitrile. Lotaustralin + H2O <=> (2R)-2-Hydroxy-2-methylbutanenitrile + beta-D-Glucose (R10039, EC 3.2.1.21). Catalysed by beta-glucosidase: CHH26_13755, CHH26_02875.
  Linamarin => Acetone cyanohydrin. Linamarin + H2O <=> Acetone cyanohydrin + beta-D-Glucose (R10040, EC 3.2.1.21). Catalysed by beta-glucosidase: CHH26_13755, CHH26_02875.
